L-serine biosynthesis in Pontixanthobacter aestiaquae

Class: Amino-acid biosynthesis. Proteins placed by automatic annotation (unreviewed entries).

Sub-pathway: L-serine from 3-phospho-D-glycerate
Step 1 of 3: phosphoglycerate dehydrogenase (EC 1.1.1.95); 2-oxoglutarate reductase (EC 1.1.1.399). Genes: GRI35_06540 (A0A844Z6R8)
  (2R)-3-phosphoglycerate + NAD(+) = 3-phosphooxypyruvate + NADH + H(+) [RHEA:12641]
  (R)-2-hydroxyglutarate + NAD(+) = 2-oxoglutarate + NADH + H(+) [RHEA:49612]
Step 2 of 3: phosphoserine transaminase (EC 2.6.1.52). Genes: GRI35_06535 (A0A844Z2U2)
  O-phospho-L-serine + 2-oxoglutarate = 3-phosphooxypyruvate + L-glutamate [RHEA:14329]
Step 3 of 3: phosphoserine phosphatase (EC 3.1.3.3). Genes: serB (GRI35_08865, A0A844Z9E8)
  O-phospho-D-serine + H2O = D-serine + phosphate [RHEA:24873]
  O-phospho-L-serine + H2O = L-serine + phosphate [RHEA:21208]
